7,8-dihydroneopterin triphosphate biosynthesis in Agrobacterium tumefaciens str. B6

Class: Cofactor biosynthesis. Proteins placed by automatic annotation (unreviewed entries).

Sub-pathway: 7,8-dihydroneopterin triphosphate from GTP
Step 1 of 1: GTP cyclohydrolase I (EC 3.5.4.16). Genes: folE (AGR4A_Cc170165, A0A822UWP5)
  GTP + H2O = 7,8-dihydroneopterin 3'-triphosphate + formate + H(+) [RHEA:17473]
